AGORA2 Clostridium butyricum DKU 01: genome-scale metabolic model of Clostridium butyricum DKU 01 (version 2.01)
AGORA2 reconstructs the metabolism of human-associated microbes: drafts from KBase/ModelSEED refined with the DEMETER pipeline (Heinken et al. 2023, PMID 36658342).

The model has 2259 reactions, 1973 metabolites and 1470 genes. Metabolites by compartment: cytosol 1470, extracellular space 503.

Subsystems (reactions, genes):
- Exchange/demand reaction: 522, 131
- Glycerophospholipid metabolism: 197, 62
- Transport, extracellular: 180, 215
- Drug metabolism: 176, 6
- Fatty acid synthesis: 80, 9
- Nucleotide interconversion: 75, 67
- Cell wall biosynthesis: 52, 45
- Xenobiotics metabolism: 43, 30
- Glycolysis/gluconeogenesis: 36, 67
- Starch and sucrose metabolism: 33, 31
- Arginine and proline metabolism: 30, 61
- Folate metabolism: 30, 32
- Vitamin B12 metabolism: 30, 27
- Valine, leucine, and isoleucine metabolism: 26, 23
- Methionine and cysteine metabolism: 25, 44
- Pyruvate metabolism: 25, 54
- Pentose and glucuronate interconversions: 24, 35
- Pyrimidine synthesis: 23, 20
- Pyrimidine catabolism: 22, 30
- Fructose and mannose metabolism: 22, 30
- Pentose phosphate pathway: 20, 51
- Citric acid cycle: 19, 10
- Glycine, serine, alanine, and threonine metabolism: 19, 26
- Ubiquinone and other terpenoid-quinone biosynthesis: 18, 1
- Peptide metabolism: 18, 5
- NAD metabolism: 18, 26
- Flavonoid, isoflavonoid, and polyphenol metabolism: 17, 12
- Histidine metabolism: 17, 25
- Purine catabolism: 16, 28
- Aminosugar metabolism: 16, 33
- Thiamine metabolism: 15, 23
- Phenylalanine metabolism: 15, 33
- Glyoxylate and dicarboxylate metabolism: 15, 17
- Terpenoid backbone biosynthesis: 14, 13
- Lysine metabolism: 13, 25
- Butanoate metabolism: 13, 11
- Tryptophan metabolism: 13, 20
- Miscellaneous: 13, 19
- Reactions with no subsystem: 13, 13
- CoA synthesis: 12, 13
- Fatty acid oxidation: 12, 12
- Vitamin B2 metabolism: 12, 13
- Tyrosine metabolism: 11, 28
- Purine synthesis: 11, 11
- Galactose metabolism: 11, 21
- Propanoate metabolism: 10, 25
- Vitamin B6 metabolism: 10, 16
- Plant polysaccharide degradation: 10, 7
- Glutamate metabolism: 10, 25
- Urea cycle: 10, 19
- Alanine and aspartate metabolism: 10, 23
- Sulfur metabolism: 9, 23
- Beta-alanine metabolism: 8, 14
- Glutathione metabolism: 8, 13
- Biotin metabolism: 7, 10
- N-glycan degradation: 7, 12
- Heme synthesis: 7, 5
- Inositol phosphate metabolism: 7, 11
- Sphingolipid metabolism: 6, 11
- Nitrogen metabolism: 6, 11
- Aminobenzoate degradation: 5, 9
- Methane metabolism: 5, 6
- O-glycan degradation: 5, 7
- Ascorbate and aldarate metabolism: 4, 9
- Nucleotide salvage pathway: 4, 8
- Phenylpropanoid biosynthesis: 4, 2
- Nucleotide sugar metabolism: 4, 14
- Cholesterol metabolism: 4, 4
- Squalene and cholesterol synthesis: 4, 7
- Vitamin A metabolism: 4, 4
- Selenoamino acid metabolism: 4, 6
- Zeatin biosynthesis: 3, 5
- Bile acid metabolism: 3, 5
- Geraniol degradation: 3, 6
- Lipopolysaccharide biosynthesis: 3, 7
- Others: 3, 5
- Unassigned: 3, 6
- Chlorocyclohexane and chlorobenzene degradation: 2, 1
- Tropane, piperidine and pyridine alkaloid biosynthesis: 2, 2
- Atrazine degradation: 2, 4
- Cyanoamino acid metabolism: 2, 5
- Benzoate degradation: 2, 6
- tRNA Charging: 2, 3
- Xylene degradation: 2, 2
- Bile acid synthesis: 2, 4
- Biosynthesis of siderophore group nonribosomal peptides: 2, 5
- Taurine and hypotaurine metabolism: 2, 7
- Histone phosphorylation: 2, 4
- Limonene and pinene degradation: 2, 2
- Naphthalene degradation: 2, 4
- ROS detoxification: 2, 4
- Steroid metabolism: 1, 1
- Phosphonate and phosphinate metabolism: 1, 3
- Indole alkaloid biosynthesis: 1, 1
- Stilbene, coumarine and lignin synthesis: 1, 1
- C5-branched dibasic acid metabolism: 1, 2
- Toluene degradation: 1, 1
- Vitamin C metabolism: 1, 1
- Nicotine degradation: 1, 2
- Caprolactam degradation: 1, 1
- Heparan sulfate degradation: 1, 2
- Tetrahydrobiopterin metabolism: 1, 1
- Glycosphingolipid metabolism: 1, 4
- Arachidonic acid metabolism: 1, 2
- Primary amine metabolism: 1, 1
- Oxalate metabolism: 1, 1
- Aminophosphonate metabolism: 1, 2
- Oxidative phosphorylation: 1, 2
- Isoquinoline alkaloid biosynthesis: 1, 3
- Carbon fixation in photosynthetic organisms: 1, 3